Protein sumoylation in Gloeophyllum trabeum ATCC 11539

Class: Protein modification. Proteins placed by automatic annotation (unreviewed entries).

Other members. Genes: GLOTRDRAFT_81057 (S7PVB7), GLOTRDRAFT_130007 (S7Q3S5), GLOTRDRAFT_68408 (S7QMI9)
